Organism: Colletotrichum plurivorum. Proteins placed by automatic annotation (unreviewed entries).

Sub-pathway: all-trans-phytoene from geranylgeranyl diphosphate
Step 1 of 1: 15-cis-phytoene synthase (EC 2.5.1.32); lycopene beta-cyclase (EC 5.5.1.19). Genes: CPLU01_13856 (A0A8H6JPJ4)
  2 (2E,6E,10E)-geranylgeranyl diphosphate = 15-cis-phytoene + 2 diphosphate [RHEA:34475]
  gamma-carotene = all-trans-beta-carotene [RHEA:32239]
  all-trans-lycopene = gamma-carotene [RHEA:32219]

Pathway: phytoene biosynthesis (carotenoid biosynthesis) in Colletotrichum plurivorum.
